DTDP-L-rhamnose biosynthesis in Serpentinimonas raichei

Class: Carbohydrate biosynthesis. Proteins placed by automatic annotation (unreviewed entries).

Member: dTDP-4-dehydrorhamnose 3,5-epimerase (EC 5.1.3.13). Genes: rfbC (SRAA_0259, A0A060NKU9)
  dTDP-4-dehydro-6-deoxy-alpha-D-glucose = dTDP-4-dehydro-beta-L-rhamnose [RHEA:16969]
Member: dTDP-4-dehydrorhamnose reductase (EC 1.1.1.133). Genes: SRAA_0257 (A0A060NFC8)
  dTDP-beta-L-rhamnose + NADP(+) = dTDP-4-dehydro-beta-L-rhamnose + NADPH + H(+) [RHEA:21796]
